Pathway: Degradation of flavonoids - Nocardioides aromaticivorans
KEGG pathway naro00946
Organism: Nocardioides aromaticivorans (Prokaryotes > Bacteria > Actinomycetota > Nocardioides)
Derived from the reference map by orthology, which does not show that the pathway is active here.
Class: Metabolism > Biosynthesis of other secondary metabolites

Reactions
  Daidzin => Daidzein. Daidzin + H2O <=> Daidzein + beta-D-Glucose (R13051, EC 3.2.1.21). Catalysed by beta-glucosidase: CFH99_10535, CFH99_23500.
  Genistin => Genistein. Genistin + H2O <=> Genistein + beta-D-Glucose (R13052, EC 3.2.1.21). Catalysed by beta-glucosidase: CFH99_10535, CFH99_23500.
  Isoquercitrin => Quercetin. Isoquercitrin + H2O <=> Quercetin + beta-D-Glucose (R13065, EC 3.2.1.21). Catalysed by beta-glucosidase: CFH99_10535, CFH99_23500.
  Naringenin 7-O-beta-D-glucoside => Naringenin. Naringenin 7-O-beta-D-glucoside + H2O <=> Naringenin + beta-D-Glucose (R13081, EC 3.2.1.21). Catalysed by beta-glucosidase: CFH99_10535, CFH99_23500.
